Organism: Gymnodinialimonas ceratoperidinii J12C1-MA-4, genome GCF_019297855.1 (Alphaproteobacteria); 30 of 33 orthologous groups of one pathway present.

- RplA, Ribosomal protein L1 (COG0081): KYE46_RS17440 (WP_219002498.1, 232 aa)
- RplB, Ribosomal protein L2 (COG0090): KYE46_RS17335 (WP_219002458.1, 280 aa)
- RplC, Ribosomal protein L3 (COG0087): KYE46_RS17355 (WP_219002465.1, 278 aa)
- RplD, Ribosomal protein L4 (COG0088): KYE46_RS17350 (WP_219002463.1, 206 aa)
- RplE, Ribosomal protein L5 (COG0094): KYE46_RS17275 (WP_219002444.1, 186 aa)
- RplF, Ribosomal protein L6P/L9E (COG0097): KYE46_RS17260 (WP_219002437.1, 177 aa)
- RplI, Ribosomal protein L9 (COG0359): KYE46_RS13305 (WP_219001099.1, 208 aa)
- RplJ, Ribosomal protein L10 (COG0244): KYE46_RS17430 (WP_219002494.1, 170 aa)
- RplK, Ribosomal protein L11 (COG0080): KYE46_RS17445 (WP_219002500.1, 150 aa)
- RplL, Ribosomal protein L7/L12 (COG0222): KYE46_RS17425 (WP_219002492.1, 124 aa)
- RplM, Ribosomal protein L13 (COG0102): KYE46_RS10855 (WP_219000642.1, 154 aa)
- RplO, Ribosomal protein L15 (COG0200): KYE46_RS17235 (WP_219002425.1, 157 aa)
- RplP, Ribosomal protein L16/L10AE (COG0197): KYE46_RS17315 (WP_219002450.1, 137 aa)
- RplQ, Ribosomal protein L17 (COG0203): KYE46_RS17205 (WP_219002414.1, 138 aa)
- RplR, Ribosomal protein L18 (COG0256): KYE46_RS17255 (WP_219002434.1, 119 aa)
- RplS, Ribosomal protein L19 (COG0335): KYE46_RS16740 (WP_219002278.1, 127 aa)
- RplT, Ribosomal protein L20 (COG0292): KYE46_RS00500 (WP_219002670.1, 119 aa)
- RplU, Ribosomal protein L21 (COG0261): KYE46_RS10465 (WP_219000569.1, 252 aa)
- RplV, Ribosomal protein L22 (COG0091): KYE46_RS17325 (WP_219002454.1, 126 aa)
- RplW, Ribosomal protein L23 (COG0089): KYE46_RS17345 (WP_219002461.1, 98 aa)
- RplX, Ribosomal protein L24 (COG0198): KYE46_RS17280 (WP_219002445.1, 101 aa)
- RplY, Ribosomal protein L25 (general stress protein Ctc) (COG1825): KYE46_RS05060 (WP_219003920.1, 217 aa)
- RpmA, Ribosomal protein L27 (COG0211): KYE46_RS10460 (WP_219000568.1, 89 aa), KYE46_RS17415 (WP_219002487.1, 1404 aa)
- RpmB, Ribosomal protein L28 (COG0227): KYE46_RS05580 (WP_219004059.1, 96 aa)
- RpmC, Ribosomal protein L29 (COG0255): KYE46_RS17295 (WP_219002447.1, 68 aa)
- RpmD, Ribosomal protein L30/L7E (COG1841): KYE46_RS17245 (WP_219002429.1, 62 aa)
- RpmE, Ribosomal protein L31 (COG0254): KYE46_RS16745 (WP_219002279.1, 73 aa)
- RpmF, Ribosomal protein L32 (COG0333): KYE46_RS12690 (WP_219000983.1, 67 aa)
- RpmI, Ribosomal protein L35 (COG0291): KYE46_RS00505 (WP_219002672.1, 66 aa)
- RpmJ, Ribosomal protein L36 (COG0257): KYE46_RS02895 (WP_008562923.1, 41 aa)
Not found in this genome: RplN (COG0093), RpmG (COG0267), RpmH (COG0230)

Pathway or system: Ribosome 50S subunit.
